Phosphatidylethanolamine biosynthesis in Legionella septentrionalis

Class: Phospholipid metabolism. Proteins placed by automatic annotation (unreviewed entries).

Sub-pathway: phosphatidylethanolamine from CDP-diacylglycerol
Step 2 of 2: phosphatidylserine decarboxylase (EC 4.1.1.65). Genes: psd (EKM59_04890, A0A433JJS2)
  a 1,2-diacyl-sn-glycero-3-phospho-L-serine + H(+) = a 1,2-diacyl-sn-glycero-3-phosphoethanolamine + CO2 [RHEA:20828]
